Organism: Anaerococcus lactolyticus ATCC 51172. Proteins placed by automatic annotation (unreviewed entries).

Member: phosphatidylglycerol--prolipoprotein diacylglyceryl transferase (EC 2.5.1.145). Genes: lgt (HMPREF0072_2092, C2BIC2)
  L-cysteinyl-[prolipoprotein] + a 1,2-diacyl-sn-glycero-3-phospho-(1'-sn-glycerol) = an S-1,2-diacyl-sn-glyceryl-L-cysteinyl-[prolipoprotein] + sn-glycerol 1-phosphate + H(+) [RHEA:56712]

Pathway: lipoprotein biosynthesis (diacylglyceryl transfer) (protein modification) in Anaerococcus lactolyticus ATCC 51172.
